MapMan bin: Protein modification > glycosylation > O-linked glycosylation > serine/threonine O-linked glycosylation > N-acetylglucosamine transferase (SEC)
Species: Brassica rapa
Database: MapMan bin assignment (PLAZA 5.0)
Identifier: 18.1.2.2.2
Parent bin: Protein modification > glycosylation > O-linked glycosylation > serine/threonine O-linked glycosylation

Genes assigned to this bin (1):
- BraA01t04529Z
